Organism: Oryza sativa japonica
Source: OryzaCyc PMN 17 (computationally predicted pathway/genome database)

Reaction steps:
1. starch => a linear malto-oligosaccharide (EC 3.2.1)
   no enzyme is linked to this step in the database
2. a linear malto-oligosaccharide + H2O => β-maltose (EC 3.2.1.2)
   no enzyme is linked to this step in the database
3. maltose + H2O => 2 D-glucopyranose (EC 3.2.1.20)
   no enzyme is linked to this step in the database

The pathway described above is: starch degradation I

Identifier: PWY-842
Pathway class: Glycan Pathways; Starch Degradation
References: PMID 10907795, 21433287, 21098673, 1824915, 21085740, 12234486, 2258050, 11361132, 20192737

Summary:
Supporting evidence for this pathway in Oryza sativa Japonica Group: The expected taxonomic range of the pathway includes Oryza sativa Japonica Group. Summary from MetaCyc: General Background Plants accumulate and mobilize starch in both photosynthetic tissue (leaves) and non-photosynthetic storage tissues (such as tuber and seed endosperm). In leaves, starch is synthesized during the light period and is degraded during the dark period. In storage tissues, starch is degraded during tuber sprouting and seed germinating. Except for seed endosperm where starch degradation occurs in an acellular tissue, starch degradation generally occurs in the plastids (chloroplast of leaves and amyloplast of tubers) where starch accumulates. Isoforms of the starch degradation enzymes are also found and in many cases abundant in extra-plastidic subcellular locations in leaves and tubers. Their physiological functions are not well understood [PMID 20192737]. About This Pathway This pathway represents the starch degradation route present in the endosperm of cereal crops. Many details of the pathway as well as the relative importance of the four types of enzymes that contribute to this process, namely α-amylases, β-amylases, limit dextran debranching enzymes, and α-glucosidases, are still the subject of investigation and debate [PMID 20192737, 21098673].
